# Cell cycle organisation > mitosis and meiosis > meiotic recombination > meiotic crossover > class I interference-sensitive crossover pathway > accessory protein (BVF1)

Organism: Marchantia polymorpha
Source: MapMan bin assignment (PLAZA 5.0)

Genes assigned to this bin (1):
- Mapoly0002s0121

Identifier: 13.3.5.5.1.9
Parent bin: Cell cycle organisation > mitosis and meiosis > meiotic recombination > meiotic crossover > class I interference-sensitive crossover pathway
